Organism: Flavobacterium alvei. Proteins placed by automatic annotation (unreviewed entries).

Sub-pathway: 2-amino-4-hydroxy-6-hydroxymethyl-7,8-dihydropteridine diphosphate from 7,8-dihydroneopterin triphosphate
Step 3 of 4: dihydroneopterin aldolase (EC 4.1.2.25). Genes: folB (C3L50_08730, A0A2S5ABK6)
  7,8-dihydroneopterin = 6-hydroxymethyl-7,8-dihydropterin + glycolaldehyde [RHEA:10540]

Sub-pathway: 7,8-dihydrofolate from 2-amino-4-hydroxy-6-hydroxymethyl-7,8-dihydropteridine diphosphate and 4-aminobenzoate
Step 1 of 2: dihydropteroate synthase (EC 2.5.1.15). Genes: folP (C3L50_04385, A0A2S5ADT6)
  (7,8-dihydropterin-6-yl)methyl diphosphate + 4-aminobenzoate = 7,8-dihydropteroate + diphosphate [RHEA:19949]

Sub-pathway: 5,6,7,8-tetrahydrofolate from 7,8-dihydrofolate
Step 1 of 1: dihydrofolate reductase (EC 1.5.1.3). Genes: C3L50_07155 (A0A2S5ACX4)
  (6S)-5,6,7,8-tetrahydrofolate + NADP(+) = 7,8-dihydrofolate + NADPH + H(+) [RHEA:15009]

Not placed at a step:
Other members. Genes: folK (C3L50_03065, A0A2S5AG00)

Pathway: tetrahydrofolate biosynthesis (cofactor biosynthesis) in Flavobacterium alvei.
